Organism: Cephalotus follicularis. Proteins placed by automatic annotation (unreviewed entries).

Sub-pathway: phosphatidylethanolamine from CDP-diacylglycerol
Step 1 of 2: CDP-diacylglycerol--serine O-phosphatidyltransferase (EC 2.7.8.8). Genes: CFOL_v3_31267 (A0A1Q3D5W3)
  a CDP-1,2-diacyl-sn-glycerol + L-serine = a 1,2-diacyl-sn-glycero-3-phospho-L-serine + CMP + H(+) [RHEA:16913]
Step 2 of 2: phosphatidylserine decarboxylase (EC 4.1.1.65). Genes: CFOL_v3_16316 (A0A1Q3BY94), PSD2 (CFOL_v3_24599, A0A1Q3CLL6)
  a 1,2-diacyl-sn-glycero-3-phospho-L-serine + H(+) = a 1,2-diacyl-sn-glycero-3-phosphoethanolamine + CO2 [RHEA:20828]

Sub-pathway: phosphatidylethanolamine from ethanolamine
Step 2 of 3: ethanolamine-phosphate cytidylyltransferase (EC 2.7.7.14). Genes: CFOL_v3_20974 (A0A1Q3CBN6)
  phosphoethanolamine + CTP + H(+) = CDP-ethanolamine + diphosphate [RHEA:24592]

Not placed at a step:
Other members. Genes: CFOL_v3_00486 (A0A1Q3AMF9)

Pathway: phosphatidylethanolamine biosynthesis (phospholipid metabolism) in Cephalotus follicularis.
